EMBL GEMs Loktanella koreensis DSM 17925: Fatty acid activation
Organism: Loktanella koreensis DSM 17925
3 reactions and 2 genes.
The model file names no subsystems; reactions are grouped by the subsystem or pathway that their identifiers have in BiGG, VMH, KEGG or MetaCyc, so a group may be only a fragment of its pathway.

reaction | equation | compartment | EC | gene rule | PMID
Fatty acid  CoA ligase  hexadecanoate | ATP + Coenzyme A + Hexadecanoate (n-C16:0) -> AMP + Palmitoyl-CoA (n-C16:0CoA) + Diphosphate | cytosol | 6.2.1.3 | WP_089993272.1 or WP_089995833.1 | -
Fatty acid  CoA ligase  hexadecenoate | ATP + Coenzyme A + Hexadecenoate (n-C16:1) -> AMP + Hexadecenoyl-CoA (n-C16:1CoA) + Diphosphate | cytosol | - | WP_089993272.1 | -
Fatty acid  CoA ligase  octadecenoate | ATP + Coenzyme A + Octadecenoate (n-C18:1) -> AMP + Octadecenoyl-CoA (n-C18:1CoA) + Diphosphate | cytosol | - | WP_089993272.1 | -